A KEGG organism pathway
Organism: Gordonia mangrovi (Prokaryotes > Bacteria > Actinomycetota > Gordonia)
Derived from the reference map by orthology, which does not show that the pathway is active here.

## Interactions and regulation (reference wiring, genes placed by orthology)
- Orthophosphate is linked to NWF22_05810 [senX3] (relation type not given).
- NWF22_05810 [senX3] activates NWF22_05805 [regX3] by phosphorylation.
- NWF22_05805 [regX3] induces expression of pstS and NWF22_05810 [senX3].
- NWF22_17780 [mprB] activates NWF22_17775 [mprA] by phosphorylation.
- NWF22_17775 [mprA] induces expression of NWF22_01785 [pepD]/NWF22_17785 [pepD].
- CO is linked to NWF22_17010 [devS]/NWF22_20760 [devS] (relation type not given).
- NWF22_17010 [devS]/NWF22_20760 [devS] activates NWF22_17000 [devR]/NWF22_20765 [devR] by phosphorylation.
- Nitric oxide is linked to NWF22_17010 [devS]/NWF22_20760 [devS] (relation type not given).
- mtrB activates mtrA by phosphorylation.
- mtrA induces expression of dnaA.
- NWF22_20485 [glnD] activates NWF22_20480 [glnB].

## Genes
- NWF22_18600: alkaline phosphatase D family protein [K01113; EC 3.1.3.1]
- NWF22_21005: alkaline phosphatase D family protein [K01113; EC 3.1.3.1]
- NWF22_05810: ATP-binding protein [K07768; EC 2.7.13.3]
- NWF22_05805: response regulator transcription factor [K07776]
- pstS (NWF22_16020): phosphate ABC transporter substrate-binding protein PstS [K02040]
- NWF22_19420: trypsin-like peptidase domain-containing protein [K04771; EC 3.4.21.107]
- uraH (NWF22_19235): hydroxyisourate hydrolase [K07127; EC 3.5.2.17]
- NWF22_17780: HAMP domain-containing histidine kinase [K07653; EC 2.7.13.3]
- NWF22_17775: response regulator transcription factor [K07669]
- NWF22_01785: trypsin-like peptidase domain-containing protein [K08372; EC 3.4.21.-]
- NWF22_17785: trypsin-like peptidase domain-containing protein [K08372; EC 3.4.21.-]
- mtrB (NWF22_02965): MtrAB system histidine kinase MtrB [K07654; EC 2.7.13.3]
- mtrA (NWF22_02970): MtrAB system response regulator MtrA [K07670]
- dnaA (NWF22_10055): chromosomal replication initiator protein DnaA [K02313]
- NWF22_12395: metal ABC transporter substrate-binding protein [K11601]
- NWF22_12390: metal ABC transporter ATP-binding protein [K11603; EC 7.2.2.5]
- NWF22_12385: metal ABC transporter permease [K11602]
- NWF22_05130: lantibiotic dehydratase [K20483; EC 3.13.2.4]
- NWF22_08905: CoA ester lyase [K01644; EC 4.1.3.34]
- NWF22_12895: CoA ester lyase [K01644; EC 4.1.3.34]
- NWF22_15165: CoA ester lyase [K01644; EC 4.1.3.34]
- NWF22_16165: CoA ester lyase [K01644; EC 4.1.3.34]
- NWF22_17640: CoA ester lyase [K01644; EC 4.1.3.34]
- NWF22_08030: NADP-dependent malic enzyme [K00027; EC 1.1.1.38]
- NWF22_17010: GAF domain-containing protein [K07682; EC 2.7.13.3]
- NWF22_20760: GAF domain-containing protein [K07682; EC 2.7.13.3]
- NWF22_17000: response regulator transcription factor [K07695]
- NWF22_20765: response regulator transcription factor [K07695]
- NWF22_08170: TadA family conjugal transfer-associated ATPase [K02283; EC 7.4.2.8]
- NWF22_08165: type II secretion system protein F [K12510]
- NWF22_08160: type II secretion system F family protein [K12511]
- NWF22_20485: [protein-PII] uridylyltransferase [K00990; EC 2.7.7.59]
- NWF22_20480: P-II family nitrogen regulator [K04751]
- glnA (NWF22_00440): type I glutamate--ammonia ligase [K01915; EC 6.3.1.2]
- glnA (NWF22_00470): type I glutamate--ammonia ligase [K01915; EC 6.3.1.2]
- NWF22_04060: glutamine synthetase family protein [K01915; EC 6.3.1.2]
- NWF22_05490: glutamine synthetase family protein [K01915; EC 6.3.1.2]
- glnT (NWF22_12140): type III glutamate--ammonia ligase [K01915; EC 6.3.1.2]
- NWF22_17280: glutamine synthetase III [K01915; EC 6.3.1.2]
- NWF22_01705: acetyl-CoA acetyltransferase [K00626; EC 2.3.1.9]
- NWF22_06355: thiolase domain-containing protein [K00626; EC 2.3.1.9]
- NWF22_12735: acetyl-CoA C-acetyltransferase [K00626; EC 2.3.1.9]
- NWF22_13110: acetyl-CoA C-acetyltransferase [K00626; EC 2.3.1.9]
- NWF22_14700: acetyl-CoA C-acetyltransferase [K00626; EC 2.3.1.9]
- NWF22_16125: acetyl-CoA C-acetyltransferase [K00626; EC 2.3.1.9]
- NWF22_16515: acetyl-CoA C-acetyltransferase [K00626; EC 2.3.1.9]
- NWF22_17185: acetyl-CoA C-acetyltransferase [K00626; EC 2.3.1.9]
- NWF22_18450: acetyl-CoA C-acetyltransferase [K00626; EC 2.3.1.9]
- NWF22_19805: acetyl-CoA C-acetyltransferase [K00626; EC 2.3.1.9]
- NWF22_20245: cation:dicarboxylase symporter family transporter [K11103]
- NWF22_21540: response regulator [K03413]
- NWF22_08235: Crp/Fnr family transcriptional regulator [K10914]
- glsA (NWF22_19785): glutaminase A [K01425; EC 3.5.1.2]
- NWF22_15940: cytochrome ubiquinol oxidase subunit I [K00425; EC 7.1.1.7]
- cydB (NWF22_15945): cytochrome d ubiquinol oxidase subunit II [K00426; EC 7.1.1.7]
- NWF22_00530: low molecular weight phosphotyrosine protein phosphatase [K25307; EC 3.1.3.48]

Name of this pathway: Two-component system - Gordonia mangrovi
KEGG pathway gmg02020
Class: Environmental Information Processing > Signal transduction

Two-component signal transduction systems enable bacteria to sense, respond, and adapt to changes in their environment or in their intracellular state. Each two-component system consists of a sensor protein-histidine kinase (HK) and a response regulator (RR). In the prototypical two-component pathway, the sensor HK phosphorylates its own conserved His residue in response to a signal(s) in the environment. Subsequently, the phosphoryl group of HK is transferred onto a specific Asp residue on the RR. The activated RR can then effect changes in cellular physiology, often by regulating gene expression. Two-component pathways thus often enable cells to sense and respond to stimuli by inducing changes in transcription.
